UMP biosynthesis via de novo pathway in Halomonas eurihalina

Class: Pyrimidine metabolism. Proteins placed by automatic annotation (unreviewed entries).

Sub-pathway: (S)-dihydroorotate from bicarbonate
Step 1 of 3: carbamoyl-phosphate synthase (glutamine-hydrolyzing) (EC 6.3.5.5); glutaminase (EC 3.5.1.2). Genes: carA (FZZ93_13310, A0A5D9CVA0)
  hydrogencarbonate + L-glutamine + 2 ATP + H2O = carbamoyl phosphate + L-glutamate + 2 ADP + phosphate + 2 H(+) [RHEA:18633]
  L-glutamine + H2O = L-glutamate + NH4(+) [RHEA:15889]
Step 1 of 3: carbamoyl-phosphate synthase (glutamine-hydrolyzing) (EC 6.3.5.5); carbamoyl-phosphate synthase (ammonia) (EC 6.3.4.16). Genes: carB (FZZ93_13315, A0A5D9CWU8)
  hydrogencarbonate + L-glutamine + 2 ATP + H2O = carbamoyl phosphate + L-glutamate + 2 ADP + phosphate + 2 H(+) [RHEA:18633]
  hydrogencarbonate + NH4(+) + 2 ATP = carbamoyl phosphate + 2 ADP + phosphate + 2 H(+) [RHEA:18029]
Step 2 of 3: aspartate carbamoyltransferase (EC 2.1.3.2). Genes: pyrB (FZZ93_12450, A0A5D9CVF9)
  carbamoyl phosphate + L-aspartate = N-carbamoyl-L-aspartate + phosphate + H(+) [RHEA:20013]
Step 3 of 3: dihydroorotase (EC 3.5.2.3). Genes: pyrC (FZZ93_00035, A0A5D9DAX8)
  (S)-dihydroorotate + H2O = N-carbamoyl-L-aspartate + H(+) [RHEA:24296]

Sub-pathway: orotate from (S)-dihydroorotate (quinone route)
Step 1 of 1: dihydroorotate dehydrogenase (quinone) (EC 1.3.5.2). Genes: pyrD (FZZ93_06305, A0A5D9DD08)
  (S)-dihydroorotate + a quinone = orotate + a quinol [RHEA:30187]

Sub-pathway: UMP from orotate
Step 1 of 2: orotate phosphoribosyltransferase (EC 2.4.2.10). Genes: pyrE (FZZ93_07115, A0A5D9D933)
  orotidine 5'-phosphate + diphosphate = orotate + 5-phospho-alpha-D-ribose 1-diphosphate [RHEA:10380]
Step 2 of 2: orotidine-5'-phosphate decarboxylase (EC 4.1.1.23). Genes: pyrF (FZZ93_15855, A0A5D9CMQ6)
  orotidine 5'-phosphate + H(+) = UMP + CO2 [RHEA:11596]
